Inositol phosphate metabolism in Schizosaccharomyces pombe (part 2 of 2)
Subsystem of Schizosaccharomyces_pombe (Yeast-Species-GEMs, models), a genome-scale metabolic model of Schizosaccharomyces pombe. It holds 190 reactions and 16 genes.

98. phosphatidylinositol 4-kinase (1-18:0, 2-18:1), Golgi membrane, EC 2.7.1.67
   ATP + 1-phosphatidyl-1D-myo-inositol (1-18:0, 2-18:1) -> H+ + ADP + 1-phosphatidyl-1D-myo-inositol 4-phosphate (1-18:0, 2-18:1)  (Golgi membrane)
   Genes: NCS1_SCHPO and PIK1_SCHPO

99. PI 4-P phosphatase (1-18:0, 2-18:1), Golgi membrane, EC 3.1.3.-
   H2O + 1-phosphatidyl-1D-myo-inositol 4-phosphate (1-18:0, 2-18:1) -> phosphate + 1-phosphatidyl-1D-myo-inositol (1-18:0, 2-18:1)  (Golgi membrane)
   Genes: YG23_SCHPO

100. PI 3-P phosphatase (1-18:1, 2-18:1), Golgi membrane, EC 3.1.3.-
   H2O + 1-phosphatidyl-1D-myo-inositol 3-phosphate (1-18:1, 2-18:1) -> phosphate + 1-phosphatidyl-1D-myo-inositol (1-18:1, 2-18:1)  (Golgi membrane)
   Genes: YG23_SCHPO

101. phosphatidylinositol 4-kinase (1-18:1, 2-18:1), Golgi membrane, EC 2.7.1.67
   ATP + 1-phosphatidyl-1D-myo-inositol (1-18:1, 2-18:1) -> H+ + ADP + 1-phosphatidyl-1D-myo-inositol 4-phosphate (1-18:1, 2-18:1)  (Golgi membrane)
   Genes: NCS1_SCHPO and PIK1_SCHPO

102. PI 4-P phosphatase (1-18:1, 2-18:1), Golgi membrane, EC 3.1.3.-
   H2O + 1-phosphatidyl-1D-myo-inositol 4-phosphate (1-18:1, 2-18:1) -> phosphate + 1-phosphatidyl-1D-myo-inositol (1-18:1, 2-18:1)  (Golgi membrane)
   Genes: YG23_SCHPO

103. PI 4-P phosphatase (1-16:0, 2-16:1), ER membrane, EC 3.1.3.-
   H2O + 1-phosphatidyl-1D-myo-inositol 4-phosphate (1-16:0, 2-16:1) -> phosphate + 1-phosphatidyl-1D-myo-inositol (1-16:0, 2-16:1)  (endoplasmic reticulum membrane)
   Genes: YG23_SCHPO

104. PI 4-P phosphatase (1-16:1, 2-16:1), ER membrane, EC 3.1.3.-
   H2O + 1-phosphatidyl-1D-myo-inositol 4-phosphate (1-16:1, 2-16:1) -> phosphate + 1-phosphatidyl-1D-myo-inositol (1-16:1, 2-16:1)  (endoplasmic reticulum membrane)
   Genes: YG23_SCHPO

105. PI 4-P phosphatase (1-18:0, 2-16:1), ER membrane, EC 3.1.3.-
   H2O + 1-phosphatidyl-1D-myo-inositol 4-phosphate (1-18:0, 2-16:1) -> phosphate + 1-phosphatidyl-1D-myo-inositol (1-18:0, 2-16:1)  (endoplasmic reticulum membrane)
   Genes: YG23_SCHPO

106. PI 4-P phosphatase (1-18:1, 2-16:1), ER membrane, EC 3.1.3.-
   H2O + 1-phosphatidyl-1D-myo-inositol 4-phosphate (1-18:1, 2-16:1) -> phosphate + 1-phosphatidyl-1D-myo-inositol (1-18:1, 2-16:1)  (endoplasmic reticulum membrane)
   Genes: YG23_SCHPO

107. PI 4-P phosphatase (1-16:0, 2-18:1), ER membrane, EC 3.1.3.-
   H2O + 1-phosphatidyl-1D-myo-inositol 4-phosphate (1-16:0, 2-18:1) -> phosphate + 1-phosphatidyl-1D-myo-inositol (1-16:0, 2-18:1)  (endoplasmic reticulum membrane)
   Genes: YG23_SCHPO

108. PI 4-P phosphatase (1-16:1, 2-18:1), ER membrane, EC 3.1.3.-
   H2O + 1-phosphatidyl-1D-myo-inositol 4-phosphate (1-16:1, 2-18:1) -> phosphate + 1-phosphatidyl-1D-myo-inositol (1-16:1, 2-18:1)  (endoplasmic reticulum membrane)
   Genes: YG23_SCHPO

109. PI 4-P phosphatase (1-18:0, 2-18:1), ER membrane, EC 3.1.3.-
   H2O + 1-phosphatidyl-1D-myo-inositol 4-phosphate (1-18:0, 2-18:1) -> phosphate + 1-phosphatidyl-1D-myo-inositol (1-18:0, 2-18:1)  (endoplasmic reticulum membrane)
   Genes: YG23_SCHPO

110. PI 4-P phosphatase (1-18:1, 2-18:1), ER membrane, EC 3.1.3.-
   H2O + 1-phosphatidyl-1D-myo-inositol 4-phosphate (1-18:1, 2-18:1) -> phosphate + 1-phosphatidyl-1D-myo-inositol (1-18:1, 2-18:1)  (endoplasmic reticulum membrane)
   Genes: YG23_SCHPO

111. PI 3,5-P2 phosphatase (1-16:0, 2-16:1), cell envelope, EC 3.1.3.-, 3.1.3.36
   H2O + 1-phosphatidyl-1D-myo-inositol 3,5-bisphosphate (1-16:0, 2-16:1) -> 1-phosphatidyl-1D-myo-inositol 3-phosphate (1-16:0, 2-16:1) + phosphate  (cell envelope)
   Genes: SYJ1_SCHPO

112. PI 3-P phosphatase (1-16:0, 2-16:1), cell envelope, EC 3.1.3.-, 3.1.3.36
   H2O + 1-phosphatidyl-1D-myo-inositol 3-phosphate (1-16:0, 2-16:1) -> 1-phosphatidyl-1D-myo-inositol (1-16:0, 2-16:1) + phosphate  (cell envelope)
   Genes: SYJ1_SCHPO

113. phosphatidylinositol 4-kinase (1-16:0, 2-16:1), cell envelope, EC 2.7.1.67
   ATP + 1-phosphatidyl-1D-myo-inositol (1-16:0, 2-16:1) -> H+ + ADP + 1-phosphatidyl-1D-myo-inositol 4-phosphate (1-16:0, 2-16:1)  (cell envelope)
   Genes: LSB6_SCHPO or STT4_SCHPO

114. PI 4-P 5-kinase (1-16:0, 2-16:1), cell envelope, EC 2.7.1.68
   ATP + 1-phosphatidyl-1D-myo-inositol 4-phosphate (1-16:0, 2-16:1) -> H+ + ADP + 1-phosphatidyl-1D-myo-inositol 4,5-bisphosphate (1-16:0, 2-16:1)  (cell envelope)
   Genes: ITS3_SCHPO

115. PI 4,5-P2 phosphatase (1-16:0, 2-16:1), cell envelope, EC 3.1.3.-, 3.1.3.36
   1-phosphatidyl-1D-myo-inositol 4,5-bisphosphate (1-16:0, 2-16:1) + H2O -> 1-phosphatidyl-1D-myo-inositol 4-phosphate (1-16:0, 2-16:1) + phosphate  (cell envelope)
   Genes: SYJ1_SCHPO

116. PI 4-P phosphatase (1-16:0, 2-16:1), cell envelope, EC 3.1.3.-, 3.1.3.36
   1-phosphatidyl-1D-myo-inositol 4-phosphate (1-16:0, 2-16:1) + H2O -> 1-phosphatidyl-1D-myo-inositol (1-16:0, 2-16:1) + phosphate  (cell envelope)
   Genes: SYJ1_SCHPO

117. PI 3,5-P2 phosphatase (1-16:1, 2-16:1), cell envelope, EC 3.1.3.-, 3.1.3.36
   H2O + 1-phosphatidyl-1D-myo-inositol 3,5-bisphosphate (1-16:1, 2-16:1) -> phosphate + 1-phosphatidyl-1D-myo-inositol 3-phosphate (1-16:1, 2-16:1)  (cell envelope)
   Genes: SYJ1_SCHPO

118. PI 3-P phosphatase (1-16:1, 2-16:1), cell envelope, EC 3.1.3.-, 3.1.3.36
   H2O + 1-phosphatidyl-1D-myo-inositol 3-phosphate (1-16:1, 2-16:1) -> 1-phosphatidyl-1D-myo-inositol (1-16:1, 2-16:1) + phosphate  (cell envelope)
   Genes: SYJ1_SCHPO

119. phosphatidylinositol 4-kinase (1-16:1, 2-16:1), cell envelope, EC 2.7.1.67
   ATP + 1-phosphatidyl-1D-myo-inositol (1-16:1, 2-16:1) -> H+ + ADP + 1-phosphatidyl-1D-myo-inositol 4-phosphate (1-16:1, 2-16:1)  (cell envelope)
   Genes: LSB6_SCHPO or STT4_SCHPO

120. PI 4-P 5-kinase (1-16:1, 2-16:1), cell envelope, EC 2.7.1.68
   ATP + 1-phosphatidyl-1D-myo-inositol 4-phosphate (1-16:1, 2-16:1) -> H+ + ADP + 1-phosphatidyl-1D-myo-inositol 4,5-bisphosphate (1-16:1, 2-16:1)  (cell envelope)
   Genes: ITS3_SCHPO

121. PI 4,5-P2 phosphatase (1-16:1, 2-16:1), cell envelope, EC 3.1.3.-, 3.1.3.36
   1-phosphatidyl-1D-myo-inositol 4,5-bisphosphate (1-16:1, 2-16:1) + H2O -> 1-phosphatidyl-1D-myo-inositol 4-phosphate (1-16:1, 2-16:1) + phosphate  (cell envelope)
   Genes: SYJ1_SCHPO

122. PI 4-P phosphatase (1-16:1, 2-16:1), cell envelope, EC 3.1.3.-, 3.1.3.36
   1-phosphatidyl-1D-myo-inositol 4-phosphate (1-16:1, 2-16:1) + H2O -> 1-phosphatidyl-1D-myo-inositol (1-16:1, 2-16:1) + phosphate  (cell envelope)
   Genes: SYJ1_SCHPO

123. PI 3,5-P2 phosphatase (1-18:0, 2-16:1), cell envelope, EC 3.1.3.-, 3.1.3.36
   H2O + 1-phosphatidyl-1D-myo-inositol 3,5-bisphosphate (1-18:0, 2-16:1) -> phosphate + 1-phosphatidyl-1D-myo-inositol 3-phosphate (1-18:0, 2-16:1)  (cell envelope)
   Genes: SYJ1_SCHPO

124. PI 3-P phosphatase (1-18:0, 2-16:1), cell envelope, EC 3.1.3.-, 3.1.3.36
   H2O + 1-phosphatidyl-1D-myo-inositol 3-phosphate (1-18:0, 2-16:1) -> 1-phosphatidyl-1D-myo-inositol (1-18:0, 2-16:1) + phosphate  (cell envelope)
   Genes: SYJ1_SCHPO

125. phosphatidylinositol 4-kinase (1-18:0, 2-16:1), cell envelope, EC 2.7.1.67
   ATP + 1-phosphatidyl-1D-myo-inositol (1-18:0, 2-16:1) -> H+ + ADP + 1-phosphatidyl-1D-myo-inositol 4-phosphate (1-18:0, 2-16:1)  (cell envelope)
   Genes: LSB6_SCHPO or STT4_SCHPO

126. PI 4-P 5-kinase (1-18:0, 2-16:1), cell envelope, EC 2.7.1.68
   ATP + 1-phosphatidyl-1D-myo-inositol 4-phosphate (1-18:0, 2-16:1) -> H+ + ADP + 1-phosphatidyl-1D-myo-inositol 4,5-bisphosphate (1-18:0, 2-16:1)  (cell envelope)
   Genes: ITS3_SCHPO

127. PI 4,5-P2 phosphatase (1-18:0, 2-16:1), cell envelope, EC 3.1.3.-, 3.1.3.36
   1-phosphatidyl-1D-myo-inositol 4,5-bisphosphate (1-18:0, 2-16:1) + H2O -> 1-phosphatidyl-1D-myo-inositol 4-phosphate (1-18:0, 2-16:1) + phosphate  (cell envelope)
   Genes: SYJ1_SCHPO

128. PI 4-P phosphatase (1-18:0, 2-16:1), cell envelope, EC 3.1.3.-, 3.1.3.36
   1-phosphatidyl-1D-myo-inositol 4-phosphate (1-18:0, 2-16:1) + H2O -> 1-phosphatidyl-1D-myo-inositol (1-18:0, 2-16:1) + phosphate  (cell envelope)
   Genes: SYJ1_SCHPO

129. PI 3,5-P2 phosphatase (1-18:1, 2-16:1), cell envelope, EC 3.1.3.-, 3.1.3.36
   H2O + 1-phosphatidyl-1D-myo-inositol 3,5-bisphosphate (1-18:1, 2-16:1) -> phosphate + 1-phosphatidyl-1D-myo-inositol 3-phosphate (1-18:1, 2-16:1)  (cell envelope)
   Genes: SYJ1_SCHPO

130. PI 3-P phosphatase (1-18:1, 2-16:1), cell envelope, EC 3.1.3.-, 3.1.3.36
   H2O + 1-phosphatidyl-1D-myo-inositol 3-phosphate (1-18:1, 2-16:1) -> 1-phosphatidyl-1D-myo-inositol (1-18:1, 2-16:1) + phosphate  (cell envelope)
   Genes: SYJ1_SCHPO

131. phosphatidylinositol 4-kinase (1-18:1, 2-16:1), cell envelope, EC 2.7.1.67
   ATP + 1-phosphatidyl-1D-myo-inositol (1-18:1, 2-16:1) -> H+ + ADP + 1-phosphatidyl-1D-myo-inositol 4-phosphate (1-18:1, 2-16:1)  (cell envelope)
   Genes: LSB6_SCHPO or STT4_SCHPO

132. PI 4-P 5-kinase (1-18:1, 2-16:1), cell envelope, EC 2.7.1.68
   ATP + 1-phosphatidyl-1D-myo-inositol 4-phosphate (1-18:1, 2-16:1) -> H+ + ADP + 1-phosphatidyl-1D-myo-inositol 4,5-bisphosphate (1-18:1, 2-16:1)  (cell envelope)
   Genes: ITS3_SCHPO

133. PI 4,5-P2 phosphatase (1-18:1, 2-16:1), cell envelope, EC 3.1.3.-, 3.1.3.36
   1-phosphatidyl-1D-myo-inositol 4,5-bisphosphate (1-18:1, 2-16:1) + H2O -> 1-phosphatidyl-1D-myo-inositol 4-phosphate (1-18:1, 2-16:1) + phosphate  (cell envelope)
   Genes: SYJ1_SCHPO

134. PI 4-P phosphatase (1-18:1, 2-16:1), cell envelope, EC 3.1.3.-, 3.1.3.36
   1-phosphatidyl-1D-myo-inositol 4-phosphate (1-18:1, 2-16:1) + H2O -> 1-phosphatidyl-1D-myo-inositol (1-18:1, 2-16:1) + phosphate  (cell envelope)
   Genes: SYJ1_SCHPO

135. PI 3,5-P2 phosphatase (1-16:0, 2-18:1), cell envelope, EC 3.1.3.-, 3.1.3.36
   H2O + 1-phosphatidyl-1D-myo-inositol 3,5-bisphosphate (1-16:0, 2-18:1) -> phosphate + 1-phosphatidyl-1D-myo-inositol 3-phosphate (1-16:0, 2-18:1)  (cell envelope)
   Genes: SYJ1_SCHPO

136. PI 3-P phosphatase (1-16:0, 2-18:1), cell envelope, EC 3.1.3.-, 3.1.3.36
   H2O + 1-phosphatidyl-1D-myo-inositol 3-phosphate (1-16:0, 2-18:1) -> 1-phosphatidyl-1D-myo-inositol (1-16:0, 2-18:1) + phosphate  (cell envelope)
   Genes: SYJ1_SCHPO

137. phosphatidylinositol 4-kinase (1-16:0, 2-18:1), cell envelope, EC 2.7.1.67
   ATP + 1-phosphatidyl-1D-myo-inositol (1-16:0, 2-18:1) -> H+ + ADP + 1-phosphatidyl-1D-myo-inositol 4-phosphate (1-16:0, 2-18:1)  (cell envelope)
   Genes: LSB6_SCHPO or STT4_SCHPO

138. PI 4-P 5-kinase (1-16:0, 2-18:1), cell envelope, EC 2.7.1.68
   ATP + 1-phosphatidyl-1D-myo-inositol 4-phosphate (1-16:0, 2-18:1) -> H+ + ADP + 1-phosphatidyl-1D-myo-inositol 4,5-bisphosphate (1-16:0, 2-18:1)  (cell envelope)
   Genes: ITS3_SCHPO

139. PI 4,5-P2 phosphatase (1-16:0, 2-18:1), cell envelope, EC 3.1.3.-, 3.1.3.36
   1-phosphatidyl-1D-myo-inositol 4,5-bisphosphate (1-16:0, 2-18:1) + H2O -> 1-phosphatidyl-1D-myo-inositol 4-phosphate (1-16:0, 2-18:1) + phosphate  (cell envelope)
   Genes: SYJ1_SCHPO

140. PI 4-P phosphatase (1-16:0, 2-18:1), cell envelope, EC 3.1.3.-, 3.1.3.36
   1-phosphatidyl-1D-myo-inositol 4-phosphate (1-16:0, 2-18:1) + H2O -> 1-phosphatidyl-1D-myo-inositol (1-16:0, 2-18:1) + phosphate  (cell envelope)
   Genes: SYJ1_SCHPO

141. PI 3,5-P2 phosphatase (1-16:1, 2-18:1), cell envelope, EC 3.1.3.-, 3.1.3.36
   H2O + 1-phosphatidyl-1D-myo-inositol 3,5-bisphosphate (1-16:1, 2-18:1) -> phosphate + 1-phosphatidyl-1D-myo-inositol 3-phosphate (1-16:1, 2-18:1)  (cell envelope)
   Genes: SYJ1_SCHPO

142. PI 3-P phosphatase (1-16:1, 2-18:1), cell envelope, EC 3.1.3.-, 3.1.3.36
   H2O + 1-phosphatidyl-1D-myo-inositol 3-phosphate (1-16:1, 2-18:1) -> 1-phosphatidyl-1D-myo-inositol (1-16:1, 2-18:1) + phosphate  (cell envelope)
   Genes: SYJ1_SCHPO

143. phosphatidylinositol 4-kinase (1-16:1, 2-18:1), cell envelope, EC 2.7.1.67
   ATP + 1-phosphatidyl-1D-myo-inositol (1-16:1, 2-18:1) -> H+ + ADP + 1-phosphatidyl-1D-myo-inositol 4-phosphate (1-16:1, 2-18:1)  (cell envelope)
   Genes: LSB6_SCHPO or STT4_SCHPO

144. PI 4-P 5-kinase (1-16:1, 2-18:1), cell envelope, EC 2.7.1.68
   ATP + 1-phosphatidyl-1D-myo-inositol 4-phosphate (1-16:1, 2-18:1) -> H+ + ADP + 1-phosphatidyl-1D-myo-inositol 4,5-bisphosphate (1-16:1, 2-18:1)  (cell envelope)
   Genes: ITS3_SCHPO

145. PI 4,5-P2 phosphatase (1-16:1, 2-18:1), cell envelope, EC 3.1.3.-, 3.1.3.36
   1-phosphatidyl-1D-myo-inositol 4,5-bisphosphate (1-16:1, 2-18:1) + H2O -> 1-phosphatidyl-1D-myo-inositol 4-phosphate (1-16:1, 2-18:1) + phosphate  (cell envelope)
   Genes: SYJ1_SCHPO

146. PI 4-P phosphatase (1-16:1, 2-18:1), cell envelope, EC 3.1.3.-, 3.1.3.36
   1-phosphatidyl-1D-myo-inositol 4-phosphate (1-16:1, 2-18:1) + H2O -> 1-phosphatidyl-1D-myo-inositol (1-16:1, 2-18:1) + phosphate  (cell envelope)
   Genes: SYJ1_SCHPO

147. PI 3,5-P2 phosphatase (1-18:0, 2-18:1), cell envelope, EC 3.1.3.-, 3.1.3.36
   H2O + 1-phosphatidyl-1D-myo-inositol 3,5-bisphosphate (1-18:0, 2-18:1) -> phosphate + 1-phosphatidyl-1D-myo-inositol 3-phosphate (1-18:0, 2-18:1)  (cell envelope)
   Genes: SYJ1_SCHPO

148. PI 3-P phosphatase (1-18:0, 2-18:1), cell envelope, EC 3.1.3.-, 3.1.3.36
   H2O + 1-phosphatidyl-1D-myo-inositol 3-phosphate (1-18:0, 2-18:1) -> 1-phosphatidyl-1D-myo-inositol (1-18:0, 2-18:1) + phosphate  (cell envelope)
   Genes: SYJ1_SCHPO

149. phosphatidylinositol 4-kinase (1-18:0, 2-18:1), cell envelope, EC 2.7.1.67
   ATP + 1-phosphatidyl-1D-myo-inositol (1-18:0, 2-18:1) -> H+ + ADP + 1-phosphatidyl-1D-myo-inositol 4-phosphate (1-18:0, 2-18:1)  (cell envelope)
   Genes: LSB6_SCHPO or STT4_SCHPO

150. PI 4-P 5-kinase (1-18:0, 2-18:1), cell envelope, EC 2.7.1.68
   ATP + 1-phosphatidyl-1D-myo-inositol 4-phosphate (1-18:0, 2-18:1) -> H+ + ADP + 1-phosphatidyl-1D-myo-inositol 4,5-bisphosphate (1-18:0, 2-18:1)  (cell envelope)
   Genes: ITS3_SCHPO

151. PI 4,5-P2 phosphatase (1-18:0, 2-18:1), cell envelope, EC 3.1.3.-, 3.1.3.36
   1-phosphatidyl-1D-myo-inositol 4,5-bisphosphate (1-18:0, 2-18:1) + H2O -> 1-phosphatidyl-1D-myo-inositol 4-phosphate (1-18:0, 2-18:1) + phosphate  (cell envelope)
   Genes: SYJ1_SCHPO

152. PI 4-P phosphatase (1-18:0, 2-18:1), cell envelope, EC 3.1.3.-, 3.1.3.36
   1-phosphatidyl-1D-myo-inositol 4-phosphate (1-18:0, 2-18:1) + H2O -> 1-phosphatidyl-1D-myo-inositol (1-18:0, 2-18:1) + phosphate  (cell envelope)
   Genes: SYJ1_SCHPO

153. PI 3,5-P2 phosphatase (1-18:1, 2-18:1), cell envelope, EC 3.1.3.-, 3.1.3.36
   H2O + 1-phosphatidyl-1D-myo-inositol 3,5-bisphosphate (1-18:1, 2-18:1) -> phosphate + 1-phosphatidyl-1D-myo-inositol 3-phosphate (1-18:1, 2-18:1)  (cell envelope)
   Genes: SYJ1_SCHPO

154. PI 3-P phosphatase (1-18:1, 2-18:1), cell envelope, EC 3.1.3.-, 3.1.3.36
   H2O + 1-phosphatidyl-1D-myo-inositol 3-phosphate (1-18:1, 2-18:1) -> 1-phosphatidyl-1D-myo-inositol (1-18:1, 2-18:1) + phosphate  (cell envelope)
   Genes: SYJ1_SCHPO

155. phosphatidylinositol 4-kinase (1-18:1, 2-18:1), cell envelope, EC 2.7.1.67
   ATP + 1-phosphatidyl-1D-myo-inositol (1-18:1, 2-18:1) -> H+ + ADP + 1-phosphatidyl-1D-myo-inositol 4-phosphate (1-18:1, 2-18:1)  (cell envelope)
   Genes: LSB6_SCHPO or STT4_SCHPO

156. PI 4-P 5-kinase (1-18:1, 2-18:1), cell envelope, EC 2.7.1.68
   ATP + 1-phosphatidyl-1D-myo-inositol 4-phosphate (1-18:1, 2-18:1) -> H+ + ADP + 1-phosphatidyl-1D-myo-inositol 4,5-bisphosphate (1-18:1, 2-18:1)  (cell envelope)
   Genes: ITS3_SCHPO

157. PI 4,5-P2 phosphatase (1-18:1, 2-18:1), cell envelope, EC 3.1.3.-, 3.1.3.36
   1-phosphatidyl-1D-myo-inositol 4,5-bisphosphate (1-18:1, 2-18:1) + H2O -> 1-phosphatidyl-1D-myo-inositol 4-phosphate (1-18:1, 2-18:1) + phosphate  (cell envelope)
   Genes: SYJ1_SCHPO

158. PI 4-P phosphatase (1-18:1, 2-18:1), cell envelope, EC 3.1.3.-, 3.1.3.36
   1-phosphatidyl-1D-myo-inositol 4-phosphate (1-18:1, 2-18:1) + H2O -> 1-phosphatidyl-1D-myo-inositol (1-18:1, 2-18:1) + phosphate  (cell envelope)
   Genes: SYJ1_SCHPO

159. PI 3,5-P2 phosphatase (1-16:0, 2-16:1), cytoplasm, EC 3.1.3.-, 3.1.3.36
   H2O + 1-phosphatidyl-1D-myo-inositol 3,5-bisphosphate (1-16:0, 2-16:1) -> phosphate + 1-phosphatidyl-1D-myo-inositol 3-phosphate (1-16:0, 2-16:1)  (cytoplasm)
   Genes: SYJ1_SCHPO

160. PI 3-P phosphatase (1-16:0, 2-16:1), cytoplasm, EC 3.1.3.-, 3.1.3.36, 3.1.3.64
   H2O + 1-phosphatidyl-1D-myo-inositol 3-phosphate (1-16:0, 2-16:1) -> phosphate + 1-phosphatidyl-1D-myo-inositol (1-16:0, 2-16:1)  (cytoplasm)
   Genes: YMR1_SCHPO or SYJ1_SCHPO

161. PI 3,5-P2 phosphatase (1-16:1, 2-16:1), cytoplasm, EC 3.1.3.-, 3.1.3.36
   H2O + 1-phosphatidyl-1D-myo-inositol 3,5-bisphosphate (1-16:1, 2-16:1) -> phosphate + 1-phosphatidyl-1D-myo-inositol 3-phosphate (1-16:1, 2-16:1)  (cytoplasm)
   Genes: SYJ1_SCHPO

162. PI 3-P phosphatase (1-16:1, 2-16:1), cytoplasm, EC 3.1.3.-, 3.1.3.36, 3.1.3.64
   H2O + 1-phosphatidyl-1D-myo-inositol 3-phosphate (1-16:1, 2-16:1) -> phosphate + 1-phosphatidyl-1D-myo-inositol (1-16:1, 2-16:1)  (cytoplasm)
   Genes: YMR1_SCHPO or SYJ1_SCHPO

163. PI 3,5-P2 phosphatase (1-18:0, 2-16:1), cytoplasm, EC 3.1.3.-, 3.1.3.36
   H2O + 1-phosphatidyl-1D-myo-inositol 3,5-bisphosphate (1-18:0, 2-16:1) -> phosphate + 1-phosphatidyl-1D-myo-inositol 3-phosphate (1-18:0, 2-16:1)  (cytoplasm)
   Genes: SYJ1_SCHPO

164. PI 3-P phosphatase (1-18:0, 2-16:1), cytoplasm, EC 3.1.3.-, 3.1.3.36, 3.1.3.64
   H2O + 1-phosphatidyl-1D-myo-inositol 3-phosphate (1-18:0, 2-16:1) -> phosphate + 1-phosphatidyl-1D-myo-inositol (1-18:0, 2-16:1)  (cytoplasm)
   Genes: YMR1_SCHPO or SYJ1_SCHPO

165. PI 3,5-P2 phosphatase (1-18:1, 2-16:1), cytoplasm, EC 3.1.3.-, 3.1.3.36
   H2O + 1-phosphatidyl-1D-myo-inositol 3,5-bisphosphate (1-18:1, 2-16:1) -> phosphate + 1-phosphatidyl-1D-myo-inositol 3-phosphate (1-18:1, 2-16:1)  (cytoplasm)
   Genes: SYJ1_SCHPO

166. PI 3-P phosphatase (1-18:1, 2-16:1), cytoplasm, EC 3.1.3.-, 3.1.3.36, 3.1.3.64
   H2O + 1-phosphatidyl-1D-myo-inositol 3-phosphate (1-18:1, 2-16:1) -> phosphate + 1-phosphatidyl-1D-myo-inositol (1-18:1, 2-16:1)  (cytoplasm)
   Genes: YMR1_SCHPO or SYJ1_SCHPO

167. PI 3,5-P2 phosphatase (1-16:0, 2-18:1), cytoplasm, EC 3.1.3.-, 3.1.3.36
   H2O + 1-phosphatidyl-1D-myo-inositol 3,5-bisphosphate (1-16:0, 2-18:1) -> phosphate + 1-phosphatidyl-1D-myo-inositol 3-phosphate (1-16:0, 2-18:1)  (cytoplasm)
   Genes: SYJ1_SCHPO

168. PI 3-P phosphatase (1-16:0, 2-18:1), cytoplasm, EC 3.1.3.-, 3.1.3.36, 3.1.3.64
   H2O + 1-phosphatidyl-1D-myo-inositol 3-phosphate (1-16:0, 2-18:1) -> phosphate + 1-phosphatidyl-1D-myo-inositol (1-16:0, 2-18:1)  (cytoplasm)
   Genes: YMR1_SCHPO or SYJ1_SCHPO

169. PI 3,5-P2 phosphatase (1-16:1, 2-18:1), cytoplasm, EC 3.1.3.-, 3.1.3.36
   H2O + 1-phosphatidyl-1D-myo-inositol 3,5-bisphosphate (1-16:1, 2-18:1) -> phosphate + 1-phosphatidyl-1D-myo-inositol 3-phosphate (1-16:1, 2-18:1)  (cytoplasm)
   Genes: SYJ1_SCHPO

170. PI 3-P phosphatase (1-16:1, 2-18:1), cytoplasm, EC 3.1.3.-, 3.1.3.36, 3.1.3.64
   H2O + 1-phosphatidyl-1D-myo-inositol 3-phosphate (1-16:1, 2-18:1) -> phosphate + 1-phosphatidyl-1D-myo-inositol (1-16:1, 2-18:1)  (cytoplasm)
   Genes: YMR1_SCHPO or SYJ1_SCHPO

171. PI 3,5-P2 phosphatase (1-18:0, 2-18:1), cytoplasm, EC 3.1.3.-, 3.1.3.36
   H2O + 1-phosphatidyl-1D-myo-inositol 3,5-bisphosphate (1-18:0, 2-18:1) -> phosphate + 1-phosphatidyl-1D-myo-inositol 3-phosphate (1-18:0, 2-18:1)  (cytoplasm)
   Genes: SYJ1_SCHPO

172. PI 3-P phosphatase (1-18:0, 2-18:1), cytoplasm, EC 3.1.3.-, 3.1.3.36, 3.1.3.64
   H2O + 1-phosphatidyl-1D-myo-inositol 3-phosphate (1-18:0, 2-18:1) -> phosphate + 1-phosphatidyl-1D-myo-inositol (1-18:0, 2-18:1)  (cytoplasm)
   Genes: YMR1_SCHPO or SYJ1_SCHPO

173. PI 3,5-P2 phosphatase (1-18:1, 2-18:1), cytoplasm, EC 3.1.3.-, 3.1.3.36
   H2O + 1-phosphatidyl-1D-myo-inositol 3,5-bisphosphate (1-18:1, 2-18:1) -> phosphate + 1-phosphatidyl-1D-myo-inositol 3-phosphate (1-18:1, 2-18:1)  (cytoplasm)
   Genes: SYJ1_SCHPO

174. PI 3-P phosphatase (1-18:1, 2-18:1), cytoplasm, EC 3.1.3.-, 3.1.3.36, 3.1.3.64
   H2O + 1-phosphatidyl-1D-myo-inositol 3-phosphate (1-18:1, 2-18:1) -> phosphate + 1-phosphatidyl-1D-myo-inositol (1-18:1, 2-18:1)  (cytoplasm)
   Genes: YMR1_SCHPO or SYJ1_SCHPO

175. PI 4,5-P2 phosphatase (1-16:0, 2-16:1), cytoplasm, EC 3.1.3.-, 3.1.3.36
   H2O + 1-phosphatidyl-1D-myo-inositol 4,5-bisphosphate (1-16:0, 2-16:1) -> phosphate + 1-phosphatidyl-1D-myo-inositol 4-phosphate (1-16:0, 2-16:1)  (cytoplasm)
   Genes: SYJ1_SCHPO

176. PI 4-P phosphatase (1-16:0, 2-16:1), cytoplasm, EC 3.1.3.-, 3.1.3.36
   H2O + 1-phosphatidyl-1D-myo-inositol 4-phosphate (1-16:0, 2-16:1) -> phosphate + 1-phosphatidyl-1D-myo-inositol (1-16:0, 2-16:1)  (cytoplasm)
   Genes: SYJ1_SCHPO

177. PI 4,5-P2 phosphatase (1-16:1, 2-16:1), cytoplasm, EC 3.1.3.-, 3.1.3.36
   H2O + 1-phosphatidyl-1D-myo-inositol 4,5-bisphosphate (1-16:1, 2-16:1) -> phosphate + 1-phosphatidyl-1D-myo-inositol 4-phosphate (1-16:1, 2-16:1)  (cytoplasm)
   Genes: SYJ1_SCHPO

178. PI 4-P phosphatase (1-16:1, 2-16:1), cytoplasm, EC 3.1.3.-, 3.1.3.36
   H2O + 1-phosphatidyl-1D-myo-inositol 4-phosphate (1-16:1, 2-16:1) -> phosphate + 1-phosphatidyl-1D-myo-inositol (1-16:1, 2-16:1)  (cytoplasm)
   Genes: SYJ1_SCHPO

179. PI 4,5-P2 phosphatase (1-18:0, 2-16:1), cytoplasm, EC 3.1.3.-, 3.1.3.36
   H2O + 1-phosphatidyl-1D-myo-inositol 4,5-bisphosphate (1-18:0, 2-16:1) -> phosphate + 1-phosphatidyl-1D-myo-inositol 4-phosphate (1-18:0, 2-16:1)  (cytoplasm)
   Genes: SYJ1_SCHPO

180. PI 4-P phosphatase (1-18:0, 2-16:1), cytoplasm, EC 3.1.3.-, 3.1.3.36
   H2O + 1-phosphatidyl-1D-myo-inositol 4-phosphate (1-18:0, 2-16:1) -> phosphate + 1-phosphatidyl-1D-myo-inositol (1-18:0, 2-16:1)  (cytoplasm)
   Genes: SYJ1_SCHPO

181. PI 4,5-P2 phosphatase (1-18:1, 2-16:1), cytoplasm, EC 3.1.3.-, 3.1.3.36
   H2O + 1-phosphatidyl-1D-myo-inositol 4,5-bisphosphate (1-18:1, 2-16:1) -> phosphate + 1-phosphatidyl-1D-myo-inositol 4-phosphate (1-18:1, 2-16:1)  (cytoplasm)
   Genes: SYJ1_SCHPO

182. PI 4-P phosphatase (1-18:1, 2-16:1), cytoplasm, EC 3.1.3.-, 3.1.3.36
   H2O + 1-phosphatidyl-1D-myo-inositol 4-phosphate (1-18:1, 2-16:1) -> phosphate + 1-phosphatidyl-1D-myo-inositol (1-18:1, 2-16:1)  (cytoplasm)
   Genes: SYJ1_SCHPO

183. PI 4,5-P2 phosphatase (1-16:0, 2-18:1), cytoplasm, EC 3.1.3.-, 3.1.3.36
   H2O + 1-phosphatidyl-1D-myo-inositol 4,5-bisphosphate (1-16:0, 2-18:1) -> phosphate + 1-phosphatidyl-1D-myo-inositol 4-phosphate (1-16:0, 2-18:1)  (cytoplasm)
   Genes: SYJ1_SCHPO

184. PI 4-P phosphatase (1-16:0, 2-18:1), cytoplasm, EC 3.1.3.-, 3.1.3.36
   H2O + 1-phosphatidyl-1D-myo-inositol 4-phosphate (1-16:0, 2-18:1) -> phosphate + 1-phosphatidyl-1D-myo-inositol (1-16:0, 2-18:1)  (cytoplasm)
   Genes: SYJ1_SCHPO

185. PI 4,5-P2 phosphatase (1-16:1, 2-18:1), cytoplasm, EC 3.1.3.-, 3.1.3.36
   H2O + 1-phosphatidyl-1D-myo-inositol 4,5-bisphosphate (1-16:1, 2-18:1) -> phosphate + 1-phosphatidyl-1D-myo-inositol 4-phosphate (1-16:1, 2-18:1)  (cytoplasm)
   Genes: SYJ1_SCHPO

186. PI 4-P phosphatase (1-16:1, 2-18:1), cytoplasm, EC 3.1.3.-, 3.1.3.36
   H2O + 1-phosphatidyl-1D-myo-inositol 4-phosphate (1-16:1, 2-18:1) -> phosphate + 1-phosphatidyl-1D-myo-inositol (1-16:1, 2-18:1)  (cytoplasm)
   Genes: SYJ1_SCHPO

187. PI 4,5-P2 phosphatase (1-18:0, 2-18:1), cytoplasm, EC 3.1.3.-, 3.1.3.36
   H2O + 1-phosphatidyl-1D-myo-inositol 4,5-bisphosphate (1-18:0, 2-18:1) -> phosphate + 1-phosphatidyl-1D-myo-inositol 4-phosphate (1-18:0, 2-18:1)  (cytoplasm)
   Genes: SYJ1_SCHPO

188. PI 4-P phosphatase (1-18:0, 2-18:1), cytoplasm, EC 3.1.3.-, 3.1.3.36
   H2O + 1-phosphatidyl-1D-myo-inositol 4-phosphate (1-18:0, 2-18:1) -> phosphate + 1-phosphatidyl-1D-myo-inositol (1-18:0, 2-18:1)  (cytoplasm)
   Genes: SYJ1_SCHPO

189. PI 4,5-P2 phosphatase (1-18:1, 2-18:1), cytoplasm, EC 3.1.3.-, 3.1.3.36
   H2O + 1-phosphatidyl-1D-myo-inositol 4,5-bisphosphate (1-18:1, 2-18:1) -> phosphate + 1-phosphatidyl-1D-myo-inositol 4-phosphate (1-18:1, 2-18:1)  (cytoplasm)
   Genes: SYJ1_SCHPO

190. PI 4-P phosphatase (1-18:1, 2-18:1), cytoplasm, EC 3.1.3.-, 3.1.3.36
   H2O + 1-phosphatidyl-1D-myo-inositol 4-phosphate (1-18:1, 2-18:1) -> phosphate + 1-phosphatidyl-1D-myo-inositol (1-18:1, 2-18:1)  (cytoplasm)
   Genes: SYJ1_SCHPO